L-arginine degradation I (arginase pathway)

Organism: Zea mays NC350
Source: MaizeGDB_E2P2_NC350 E2P2 pathway table (computationally predicted pathway/genome database)

Identifier: ARGASEDEG-PWY
Synonyms: L-arginase degradative pathway; L-glutamate biosynthesis
Pathway class: L-arginine Degradation; L-glutamate Biosynthesis
Evidence in the reference record: computational

Summary (from the reference record of this pathway):
General Background Arginase-mediated L-arginine degradation is widely distributed in the biosphere, and is found in all primary kingdoms [PMID 8759304]. The first step in this process, catalyzed by the enzyme arginase, is the hydrolysis of L-arginine to form L-ornithine and urea. There are many variations of the arginase pathway, since the fate of the products of the arginase reaction may be different in different organisms. Variants of arginase-based L-arginine-degradation pathways include arginine degradation I (arginase pathway), arginine degradation VI (arginase 2 pathway), and arginine degradation VII (arginase 3 pathway). About This Pathway This variant is the "classical" arginase pathway, having the widest distribution. The pathway is found in mammals as well as many bacteria. In this pathway L-arginine is converted into L-glutamate in a series of three steps; following the initial step, catalyzed by arginase, L-ornithine is converted to L-glutamate γ-semialdehyde by ornithine aminotransferase (OAT). L-glutamate γ-semialdehyde undergoes a spontaneous conversion to (S)-1-pyrroline-5-carboxylate, which is then converted in the third step, catalyzed by Δ-1-pyrroline-5-carboxylate dehydrogenase, to L-glutamate. In a subsequent step glutamate dehydrogenase (GDH) removes the amino group from L-glutamate, generating 2-oxoglutarate, which is fed to the TCA cycle (see glutamate degradation I). Such conversion into L-glutamate is a common route for the degradation of amino acids, including L-glutamine, L-histidine, and L-proline (see the pathways glutamine degradation I, histidine degradation I and proline degradation). In mammals, the enzymes catalyzing the reactions of this pathway are present in the mitochondrial matrix. There are two isoforms of mammalian arginases - a mitochondrial form, including the humane arginase type 2, and a cytosolic form, which includes the human arginase type 1. The cytosolic arginases, however, are believed to be involved mostly in the urea cycle (see urea cycle) [PMID 6408859], although this notion has been questioned [PMID 15050972]. Human arginases were found in many tissues, including kidney and prostate, brain, skeletal muscle, placenta, lung, mammary gland, macrophage, uterus, testis, and gut [PMID 9256072, 15050972]. In prokaryotes, this pathway is used for the catabolism of L-arginine as either a carbon or a nitrogen source. Arginases have been detected in and characterized from several species, including bacilii [PMID 2029528, 7540694], agrobacteria [PMID 3758074, 3957872], cyanobacteria [PMID 100070, 10648527], Proteus spp. [PMID 4579440], Thermus aquaticus [PMID 64178], and mycobacteria [PMID 13192096]. However, in most of these cases the fate of L-ornithine is not known [PMID 3534538]. In some cases L-arginine can can be utilized by the organism as both carbon and nitrogen source, while in others it is used only as a nitrogen source. In addition, some organisms possess the enzyme urease, which converts the urea formed by arginase into carbon monoxide and ammonia, a favorite nitrogen source. In some strains, such as Bacillus licheniformis, the pathway is subject to strong catabolite repression during growth on glucose [PMID 5674049]. In some strains, the pathway is also subject to nitrogen catabolite repression. Such regulation is species specific and is not universal [PMID 6124533]. Although this pathway was not originally believed to act in plants, later studies provided evidence for its existence [PMID 18419821, 18621980]. For example, in Pinus sylvestris (Scots pine), this pathway appears to be required to provide the glutamate that is needed for glutamine biosynthesis during the early stages of seed germination [PMID 18621980]. However, further work will be required to determine if this is the only pathway that operates in plants, or whether additional pathways such as arginine degradation VI (arginase 2 pathway) can also contribute to arginine degradation [PMID 18419821, 9576796].

Reactions in order:
1. H2O + L-arginine => urea + L-ornithine (EC 3.5.3.1; ARGINASE-RXN)
   enzyme: arginase, encoded by Zm00036ab431380
2. L-ornithine + 2-oxoglutarate => L-glutamate + L-glutamate 5-semialdehyde (EC 2.6.1.13; ORNITHINE-GLU-AMINOTRANSFERASE-RXN)
   enzyme: ornithine aminotransferase, encoded by Zm00036ab052220
3. L-glutamate 5-semialdehyde + H2O + NAD+ => L-glutamate + NADH + 2 H+ (EC 1.2.1.88; RXN-14116)
   enzyme: L-glutamate gamma-semialdehyde dehydrogenase, encoded by Zm00036ab189410, Zm00036ab298650, Zm00036ab303190, Zm00036ab358100, Zm00036ab378660

Genes (7): Zm00036ab431380, Zm00036ab052220, Zm00036ab189410, Zm00036ab298650, Zm00036ab303190, Zm00036ab358100, Zm00036ab378660
